# Carbapenem biosynthesis - Clavibacter californiensis
KEGG pathway ccaf00332
Organism: Clavibacter californiensis (Prokaryotes > Bacteria > Actinomycetota > Clavibacter)
The steps and any description are KEGG's general ones. This genome's genes are matched to them by orthology.
Only part of this genome's gene assignments is listed here.
Class: Metabolism > Biosynthesis of other secondary metabolites

Carbapenems are broad-spectrum beta-lactam antibiotics, which are often considered as the antibiotics of last resort. A naturally occurring carbapenem, thienamycin, was first discovered in Streptomyces cattleya. This diagram shows how a simple carbapenem, carbapenem-3-carboxylate, is synthesized from malonyl-CoA and pyrroline-5-carboxylate. For structurally complex carbapenems, such as thienamycin, olivanic acid, epi-thienamycin and carbapenems of the OA-6129 group, uncertainty remains about the mechanism and timing for the inversion of the C-5 carbapenam bridgehead, the desaturation of the C-2/C-3 bond and the attachment of the C-2 and C-6 side chains.

Reactions:
* L-Glutamate => L-Glutamyl 5-phosphate. ATP + L-Glutamate <=> ADP + L-Glutamyl 5-phosphate (R00239, EC 2.7.2.11). Catalysed by glutamate 5-kinase: proB (FGD68_09850).
* L-Glutamyl 5-phosphate => L-Glutamate 5-semialdehyde. L-Glutamate 5-semialdehyde + Orthophosphate + NADP+ <=> L-Glutamyl 5-phosphate + NADPH + H+ (R03313, EC 1.2.1.41). Catalysed by glutamate-5-semialdehyde dehydrogenase: FGD68_09855.
